RNA processing > RNA modification > N6-threonylcarbamoylation > threonylcarbamoyl-AMP synthase (SUA5)
Acer truncatum, MapMan bin assignment (PLAZA 5.0)

Identifier: 16.5.2.1
Parent bin: RNA processing > RNA modification > N6-threonylcarbamoylation

Genes assigned to this bin (2):
- Atru.chr6.2570
- Atru.chr3.3636
